Organism: Oryza sativa ssp. indica
Source: MapMan bin assignment (PLAZA 5.0)

Genes assigned to this bin (21):
OsR498G0100435800.01, OsR498G0100787900.01, OsR498G0101225100.01, OsR498G0101450100.01, OsR498G0101498500.01, OsR498G0101499300.01, OsR498G0101835100.01, OsR498G0102458300.01, OsR498G0203495200.01, OsR498G0203912800.01, OsR498G0305919100.01, OsR498G0305939400.01, OsR498G0510017200.01, OsR498G0510879700.01, OsR498G0511432600.01, OsR498G0816529000.01, OsR498G0916851500.01, OsR498G0916852900.01, OsR498G1120210200.01, OsR498G1221042700.01, OsR498G1221587200.01

MapMan bin: Solute transport > carrier-mediated transport > TOC superfamily > sugar efflux transporter (SWEET)
Identifier: 24.2.6.1
Parent bin: Solute transport > carrier-mediated transport > TOC superfamily
